Organism: Calidris pygmaea. Proteins placed by automatic annotation (unreviewed entries).

Sub-pathway: xanthine from guanine
Step 1 of 1: guanine deaminase (EC 3.5.4.3). Genes: ENSCPGG00000014258.1 (A0A8C3PQN0)
  guanine + H2O + H(+) = xanthine + NH4(+) [RHEA:14665]

Pathway: guanine degradation (purine metabolism) in Calidris pygmaea.
